superpathway of 5-aminoimidazole ribonucleotide biosynthesis in Pylaiella littoralis
Subsystem of phaeogem Pylaiella littoralis, a genome-scale metabolic model of Pylaiella littoralis. It holds 4 reactions and 24 genes.

1. 5-Phospho-D-ribosylamine:glycine ligase (ADP-forming) (GLYRIBONUCSYN-RXN)
   5-phospho-β-D-ribosylamine + ATP + glycine => phosphate + N1-(5-phospho-β-D-ribosyl)glycinamide + H+ + ADP  (cytosol)
   Genes: (P_littoralis_Contig117_35_2) or (P_littoralis_Contig214_122_5) or (P_littoralis_Contig165_68_2) or (P_littoralis_Contig158_109_1) or (P_littoralis_Contig40_32_1 and P_littoralis_Contig175_2_5)

2. 2-(Formamido)-N1-(5-phosphoribosyl)acetamidine cyclo-ligase (AIRS-RXN)
   ATP + 2-(formamido)-N1-(5-phospho-β-D-ribosyl)acetamidine => H+ + ADP + phosphate + 5-amino-1-(5-phospho-β-D-ribosyl)imidazole  (cytosol)
   Genes: (P_littoralis_Contig165_68_2) or (P_littoralis_Contig214_122_5) or (P_littoralis_Contig117_35_2) or (P_littoralis_Contig40_32_1 and P_littoralis_Contig175_2_5)

3. 5'-Phosphoribosylformylglycinamide:L-glutamine amido-ligase (FGAMSYN-RXN)
   N2-formyl-N1-(5-phospho-β-D-ribosyl)glycinamide + ATP + L-glutamine + H2O => H+ + L-glutamate + ADP + phosphate + 2-(formamido)-N1-(5-phospho-β-D-ribosyl)acetamidine  (cytosol)
   Genes: (P_littoralis_Contig49_30_3) or (P_littoralis_Contig235_80_2) or (P_littoralis_Contig15_1_1) or (P_littoralis_Contig15_8_1) or (P_littoralis_Contig15_4_1) or (P_littoralis_Contig15_98_1) or (P_littoralis_Contig15_91_1)

4. 5-Phosphoribosylamine:pyrophosphate phosphoribosyltransferase (PRPPAMIDOTRANS-RXN)
   5-phospho-β-D-ribosylamine + diphosphate + L-glutamate <=> 5-phospho-α-D-ribose 1-diphosphate + L-glutamine + H2O  (cytosol)
   Genes: (P_littoralis_Contig481_58_1) or (P_littoralis_Contig235_20_1) or (P_littoralis_Contig383_22_4) or (P_littoralis_Contig232_35_2) or (P_littoralis_Contig308_82_1 and P_littoralis_Contig279_78_1 and P_littoralis_Contig928_7_1 and P_littoralis_Contig329_7_3) or (P_littoralis_Contig29_135_1 and P_littoralis_Contig29_86_1) or (P_littoralis_Contig34_172_4) or (P_littoralis_Contig279_78_1 and P_littoralis_Contig928_7_1 and P_littoralis_Contig329_7_3 and P_littoralis_Contig308_82_1 and P_littoralis_Contig481_58_1) or (P_littoralis_Contig29_135_1) or (P_littoralis_Contig29_86_1)